Glucosinolate biosynthesis in Mycolicibacterium aubagnense
Subsystem of 319707.12 (emmamglass/ProbioticsAndWomensHealth), a genome-scale metabolic model of Mycolicibacterium aubagnense. It holds 6 reactions and 1 gene.
The model file names no subsystems; reactions are grouped by the subsystem or pathway that their identifiers have in BiGG, VMH, KEGG or MetaCyc, so a group may be only a fragment of its pathway.
Identifiers like mva:Mvan_2135 are KEGG genes, often of other species, which seem to stand in for this genome's matching genes.

reaction | equation | compartment | EC | gene rule | PMID
rxn13975_c: 2-(2'-methylthio)ethylmalate hydroxymutase | 2-(2'-Methylthio)ethylmalate <=> 3-(2'-Methylthio)ethylmalate | cytosol | 5.4.4.- | mva:Mvan_2135 | -
rxn14156_c: 2-(3'-methylthio)heptylmalate hydroxymutase | 2-(7'-Methylthio)heptylmalate <=> 3-(7'-Methylthio)heptylmalate | cytosol | 5.4.4.- | mva:Mvan_2135 | -
rxn14059_c: 2-(3'-methylthio)butylmalate hydroxymutase | 2-(4'-Methylthio)butylmalate <=> 3-(4'-Methylthio)butylmalate | cytosol | 5.4.4.- | mva:Mvan_2135 | -
rxn14278_c: 2-(3'-methylthio)pentylmalate hydroxymutase | 2-(5'-Methylthio)pentylmalate <=> 3-(5'-Methylthio)pentylmalate | cytosol | 5.4.4.- | mva:Mvan_2135 | -
rxn13995_c: 2-(3'-methylthio)hexylmalate hydroxymutase | 2-(6'-Methylthio)hexylmalate <=> 3-(6'-Methylthio)hexylmalate | cytosol | 5.4.4.- | mva:Mvan_2135 | -
rxn14248_c: 2-(3'-methylthio)propylmalate hydroxymutase | 2-(3'-Methylthio)propylmalate <=> 3-(3'-Methylthio)propylmalate | cytosol | 5.4.4.- | mva:Mvan_2135 | -